Organism: Coffea canephora
Source: MapMan bin assignment (PLAZA 5.0)

UDP-N-acetylglucosamine O-acyltransferase (1):
Cc06_g11190

UDP-3-O-acyl N-acetylglucosamine deacetylase (1):
Cc11_g07280

UDP-3-O-(3-hydroxymyristoyl)glucosamine N-acyltransferase (1):
Cc00_g17320

Synthase (1):
Cc05_g03680

Tetra-acyl-disaccharide kinase (1):
Cc05_g13940

3-deoxy-D-manno-octulosonic acid (Kdo) transferase (1):
Cc06_g05050

MapMan bin: Lipid metabolism > lipid A biosynthesis
Identifier: 5.6
Parent bin: Lipid metabolism
Child terms with annotated genes: Lipid metabolism > lipid A biosynthesis > UDP-N-acetylglucosamine O-acyltransferase (LpxA) (1); Lipid metabolism > lipid A biosynthesis > UDP-3-O-acyl N-acetylglucosamine deacetylase (LpxC) (1); Lipid metabolism > lipid A biosynthesis > UDP-3-O-(3-hydroxymyristoyl)glucosamine N-acyltransferase (LpxD) (1); Lipid metabolism > lipid A biosynthesis > lipid-A-disaccharide synthase (LpxB) (1); Lipid metabolism > lipid A biosynthesis > tetra-acyl-disaccharide kinase (LpxK) (1); Lipid metabolism > lipid A biosynthesis > 3-deoxy-D-manno-octulosonic acid (Kdo) transferase (KdtA) (1)
